Glycolate biosynthesis in Candidatus Sodalis pierantonii str. SOPE

Class: Organic acid metabolism. Proteins placed by automatic annotation (unreviewed entries).

Sub-pathway: glycolate from 2-phosphoglycolate
Step 1 of 1: phosphoglycolate phosphatase (EC 3.1.3.18). Genes: gph (SOPEG_0269, W0HH24)
  2-phosphoglycolate + H2O = glycolate + phosphate [RHEA:14369]
